Organism: Tripterygium wilfordii
Source: MapMan bin assignment (PLAZA 5.0)

Subgroup 1 (1):
TWI36G0173

Subgroup 2 (2):
TWI38G1854, TWI39G1048

Subgroup 3 (6):
TWI77G0266 TWI63G1083 TWI53G0214 TWI15G0088 TWI75G1412 TWI53G0438

Subgroup 4 (1):
TWI59G0122

Subgroup 5 (11):
TWI79G1783, TWI79G0721, TWI63G0234, TWI32G1293, TWI74G0773, TWI60G1473, TWI34G2024, TWI75G1455, TWI75G1519, TWI15G0274, TWI09G0730

MapMan bin: Protein homeostasis > ubiquitin-proteasome system > ubiquitin-fold protein deconjugation > ubiquitin deconjugation > OTU deubiquitinase activities
Identifier: 19.2.3.1.2
Parent bin: Protein homeostasis > ubiquitin-proteasome system > ubiquitin-fold protein deconjugation > ubiquitin deconjugation
Child terms with annotated genes: Protein homeostasis > ubiquitin-proteasome system > ubiquitin-fold protein deconjugation > ubiquitin deconjugation > OTU deubiquitinase activities > deubiquitinase (OTU1) (1); Protein homeostasis > ubiquitin-proteasome system > ubiquitin-fold protein deconjugation > ubiquitin deconjugation > OTU deubiquitinase activities > deubiquitinase (OTU2) (2); Protein homeostasis > ubiquitin-proteasome system > ubiquitin-fold protein deconjugation > ubiquitin deconjugation > OTU deubiquitinase activities > deubiquitinase (OTU3-4) (6); Protein homeostasis > ubiquitin-proteasome system > ubiquitin-fold protein deconjugation > ubiquitin deconjugation > OTU deubiquitinase activities > deubiquitinase (OTU5) (1); Protein homeostasis > ubiquitin-proteasome system > ubiquitin-fold protein deconjugation > ubiquitin deconjugation > OTU deubiquitinase activities > deubiquitinase (OTU6-12) (11)
